# Pentose and glucuronate interconversions - Pantoea agglomerans C410P1
KEGG pathway pagc00040
Organism: Pantoea agglomerans C410P1 (Prokaryotes > Bacteria > Enterobacteria > Pantoea)
Genes are placed on KEGG's reference pathway by orthology. The organism may not use every step.
Class: Metabolism > Carbohydrate metabolism

Glucuronate degradation, glucuronate => pyruvate + glyceraldehyde-3P (module M00061, complete in this genome):
Step 1: D-Glucuronate <=> D-Fructuronate (R01482, EC 5.3.1.12). Catalysed by glucuronate isomerase: BEE12_04115.
Step 2: D-Fructuronate <=> D-Mannonate. D-Mannonate + NAD+ <=> D-Fructuronate + NADH + H+ (R02454, EC 1.1.1.57). Catalysed by fructuronate reductase: BEE12_00635.
Step 3: D-Mannonate <=> 2-Dehydro-3-deoxy-D-gluconate. D-Mannonate <=> 2-Dehydro-3-deoxy-D-gluconate + H2O (R05606, EC 4.2.1.8). Catalysed by mannonate dehydratase: BEE12_05610; mannonate dehydratase: BEE12_00620.
Step 4: 2-Dehydro-3-deoxy-D-gluconate <=> 2-Dehydro-3-deoxy-6-phospho-D-gluconate. ATP + 2-Dehydro-3-deoxy-D-gluconate <=> ADP + 2-Dehydro-3-deoxy-6-phospho-D-gluconate (R01541, EC 2.7.1.45). Catalysed by 2-dehydro-3-deoxygluconokinase: BEE12_06935, BEE12_07390.
Step 5: 2-Dehydro-3-deoxy-6-phospho-D-gluconate <=> Pyruvate + D-Glyceraldehyde 3-phosphate. 2-Dehydro-3-deoxy-6-phospho-D-gluconate <=> D-Glyceraldehyde 3-phosphate + Pyruvate (R05605, EC 4.1.2.14). Catalysed by 2-dehydro-3-deoxyphosphogluconate aldolase / (4S)-4-hydroxy-2-oxoglutarate aldolase: BEE12_18335.

Galacturonate degradation, bacteria, galacturonate => pyruvate + glyceraldehyde-3P (module M00631, complete in this genome):
Step 1: D-Galacturonate <=> D-Tagaturonate (R01983, EC 5.3.1.12). Catalysed by glucuronate isomerase: BEE12_04115.
Step 2: D-Tagaturonate => D-Altronate. D-Altronate + NAD+ <=> D-Tagaturonate + NADH + H+ (R02555, EC 1.1.1.58). Catalysed by tagaturonate reductase: BEE12_04110.
Step 3: D-Altronate => 2-Dehydro-3-deoxy-D-gluconate. D-Altronate <=> 2-Dehydro-3-deoxy-D-gluconate + H2O (R01540, EC 4.2.1.7). Catalysed by altronate hydrolase: BEE12_04105.
Step 4: 2-Dehydro-3-deoxy-D-gluconate <=> 2-Dehydro-3-deoxy-6-phospho-D-gluconate. Reaction R01541 (BEE12_06935, BEE12_07390), as in step 4 of module M00061.
Step 5: 2-Dehydro-3-deoxy-6-phospho-D-gluconate <=> Pyruvate + D-Glyceraldehyde 3-phosphate. Reaction R05605 (BEE12_18335), as in step 5 of module M00061.

Further reactions:
* UDP-glucose <=> UDP-glucuronate. UDP-glucose + H2O + 2 NAD+ <=> UDP-glucuronate + 2 NADH + 2 H+ (R00286, EC 1.1.1.22). Catalysed by UDPglucose 6-dehydrogenase: BEE12_17605.
* D-Xylulose <=> D-Xylulose 5-phosphate. ATP + D-Xylulose <=> ADP + D-Xylulose 5-phosphate (R01639, EC 2.7.1.17). Catalysed by xylulokinase: BEE12_06850.
* D-Glucose 1-phosphate => UDP-glucose. UTP + D-Glucose 1-phosphate <=> Diphosphate + UDP-glucose (R00289, EC 2.7.7.9). Catalysed by UTP--glucose-1-phosphate uridylyltransferase: BEE12_00470, BEE12_17610.
* L-Gulonate <=> D-Fructuronate. L-Gulonate + NAD+ <=> D-Fructuronate + NADH + H+ (R10848, EC 1.1.1.380). Catalysed by L-gulonate 5-dehydrogenase: BEE12_00625.
* L-Xylulose <=> L-Xylulose 1-phosphate. ATP + L-Xylulose <=> ADP + L-Xylulose 1-phosphate (R01902, EC 2.7.1.5). Catalysed by rhamnulokinase: BEE12_16965.
* L-Xylulose 1-phosphate <=> Glycerone phosphate + Glycolaldehyde (R01785, EC 4.1.2.19). Catalysed by rhamnulose-1-phosphate aldolase: BEE12_16955.
* 2-Dehydro-3-deoxy-D-xylonate <=> Pyruvate. 2-Dehydro-3-deoxy-D-xylonate <=> Pyruvate + Glycolaldehyde (R01782, EC 4.1.2.28). Catalysed by 2-dehydro-3-deoxy-D-pentonate aldolase: BEE12_02705.
* D-Xylose <=> D-Xylulose (R01432, EC 5.3.1.5). Catalysed by xylose isomerase: BEE12_06855, BEE12_16615.
* D-Xylulose <=> D-Lyxose (R01898, EC 5.3.1.15). Catalysed by D-lyxose ketol-isomerase: BEE12_19145.
* 5-Dehydro-4-deoxy-D-glucuronate <=> (4S)-4,6-Dihydroxy-2,5-dioxohexanoate (R04383, EC 5.3.1.17). Catalysed by 4-deoxy-L-threo-5-hexosulose-uronate ketol-isomerase: BEE12_15310.
* 4-Deoxy-L-threo-hex-4-enopyranuronate <=> 5-Dehydro-4-deoxy-D-glucuronate (R13196, EC 4.2.99.25). Catalysed by unsaturated pyranuronate lyase: BEE12_16515.
* 2-Dehydro-3-deoxy-D-gluconate <=> (4S)-4,6-Dihydroxy-2,5-dioxohexanoate. 2-Dehydro-3-deoxy-D-gluconate + NAD+ <=> (4S)-4,6-Dihydroxy-2,5-dioxohexanoate + NADH + H+ (R01542, EC 1.1.1.127). Catalysed by 2-dehydro-3-deoxy-D-gluconate 5-dehydrogenase: BEE12_15305.
* L-Arabinose <=> L-Ribulose (R01761, EC 5.3.1.4). Catalysed by L-arabinose isomerase: BEE12_15905.
* L-Ribulose 5-phosphate <=> D-Xylulose 5-phosphate (R05850, EC 5.1.3.4). Catalysed by L-ribulose-5-phosphate 4-epimerase: BEE12_17365.
* D-Arabitol <=> D-Xylulose. D-Arabitol + NAD+ <=> D-Xylulose + NADH + H+ (R05604, EC 1.1.1.11). Catalysed by D-arabinitol 4-dehydrogenase: BEE12_01175.

Modules complete in this genome:
* Glucuronate degradation, glucuronate => pyruvate + glyceraldehyde-3P (M00061)
* Galacturonate degradation, bacteria, galacturonate => pyruvate + glyceraldehyde-3P (M00631)
